Glutathione metabolism - Caenibius tardaugens
KEGG pathway ntd00480
Organism: Caenibius tardaugens (Prokaryotes > Bacteria > Alphaproteobacteria > Caenibius)
The steps and any description are KEGG's general ones. This genome's genes are matched to them by orthology.
Class: Metabolism > Metabolism of other amino acids

## Glutathione biosynthesis, glutamate => glutathione (module M00118, complete in this genome)
1. L-Glutamate => gamma-L-Glutamyl-L-cysteine. ATP + L-Glutamate + L-Cysteine <=> ADP + Orthophosphate + gamma-L-Glutamyl-L-cysteine (R00894, EC 6.3.2.2). Catalysed by glutamate---cysteine ligase: EGO55_15105.
2. gamma-L-Glutamyl-L-cysteine => Glutathione. ATP + gamma-L-Glutamyl-L-cysteine + Glycine <=> ADP + Orthophosphate + Glutathione (R00497, EC 6.3.2.3). Catalysed by glutathione synthase: EGO55_19280.

## Further reactions
NADPH + Glutathione disulfide => NADP+ + Glutathione. 2 Glutathione + NADP+ <=> Glutathione disulfide + NADPH + H+ (R00115, EC 1.8.1.7). Catalysed by glutathione reductase (NADPH): EGO55_02030.
Glutathione => Glutathione disulfide. Hydrogen peroxide + 2 Glutathione <=> Glutathione disulfide + 2 H2O (R00274, EC 1.11.1.9). Catalysed by glutathione peroxidase: EGO55_15730, EGO55_20385.
Glutathione => Cys-Gly + L-Glutamate. Glutathione + H2O <=> Cys-Gly + L-Glutamate (R00494, EC 3.4.19.13). Catalysed by gamma-glutamyltranspeptidase / glutathione hydrolase: ggt (EGO55_08725).
Cys-Gly => Glycine + L-Cysteine. Cys-Gly + H2O <=> L-Cysteine + Glycine (R00899, EC 3.4.11.1, 3.4.11.2). Catalysed by leucyl aminopeptidase: EGO55_13155, EGO55_16470; aminopeptidase N: EGO55_08155.
Glutathione + L-Amino acid => (5-L-Glutamyl)-L-amino acid + Cys-Gly. Glutathione + L-Amino acid <=> Cys-Gly + (5-L-Glutamyl)-L-amino acid (R01262, EC 2.3.2.2). Catalysed by gamma-glutamyltranspeptidase / glutathione hydrolase: ggt.
RX + Glutathione => R-S-Glutathione. RX + Glutathione <=> Halide + R-S-Glutathione (R03522, EC 2.5.1.18). Catalysed by glutathione S-transferase: EGO55_00750, EGO55_00765, EGO55_00780, EGO55_08420, EGO55_10815, EGO55_11340, EGO55_11720, EGO55_14455, gstA (EGO55_16620).
R-S-Glutathione => R-S-Cysteinylglycine + L-Glutamate. R-S-Glutathione + H2O <=> R-S-Cysteinylglycine + L-Glutamate (R03916, EC 2.3.2.2). Catalysed by gamma-glutamyltranspeptidase / glutathione hydrolase: ggt.
R-S-Cysteinylglycine => S-Substituted L-cysteine + Glycine. R-S-Cysteinylglycine + H2O <=> S-Substituted L-cysteine + Glycine (R04951, EC 3.4.11.1, 3.4.11.2). Catalysed by leucyl aminopeptidase: EGO55_13155, EGO55_16470; aminopeptidase N: EGO55_08155.
Glutathione => Glutathione disulfide. 2 Glutathione + ROOH <=> Glutathione disulfide + H2O + ROH (R12578, EC 1.11.1.27). Catalysed by glutaredoxin/glutathione-dependent peroxiredoxin: EGO55_01910.
NADP+ => NADPH. Isocitrate + NADP+ <=> 2-Oxoglutarate + CO2 + NADPH + H+ (R00267, EC 1.1.1.42). Catalysed by isocitrate dehydrogenase: EGO55_01635.
NADP+ => NADPH. beta-D-Glucose 6-phosphate + NADP+ <=> D-Glucono-1,5-lactone 6-phosphate + NADPH + H+ (R02736, EC 1.1.1.363, 1.1.1.49). Catalysed by glucose-6-phosphate 1-dehydrogenase: zwf (EGO55_12580).
L-Ornithine => Putrescine. L-Ornithine <=> Putrescine + CO2 (R00670, EC 4.1.1.17). Catalysed by ornithine decarboxylase: EGO55_02100.

## Modules complete in this genome
Glutathione biosynthesis, glutamate => glutathione (M00118)
